Regulon: Lus10031271.g targets
Species: Linum usitatissimum
Database: PlantRegMap

Targets with a motif in a conserved element (129):
Lus10043298.g, Lus10010251.g, Lus10034564.g, Lus10015818.g, Lus10024662.g, Lus10023666.g, Lus10043067.g, Lus10008124.g, Lus10035642.g, Lus10006219.g, Lus10007041.g, Lus10027026.g, Lus10019442.g, Lus10016643.g, Lus10005308.g, Lus10019932.g, Lus10035867.g, Lus10038156.g, Lus10009523.g, Lus10003351.g, Lus10021068.g, Lus10006769.g, Lus10025593.g, Lus10014661.g, Lus10026791.g,
Lus10011026.g, Lus10004086.g, Lus10017350.g, Lus10031799.g, Lus10024284.g, Lus10014904.g, Lus10029695.g, Lus10027321.g, Lus10000783.g, Lus10034382.g, Lus10022452.g, Lus10037056.g, Lus10029220.g, Lus10008582.g, Lus10021069.g, Lus10037448.g, Lus10042656.g, Lus10017752.g, Lus10029644.g, Lus10034589.g, Lus10040484.g, Lus10020344.g, Lus10022040.g, Lus10014705.g, Lus10013062.g,
Lus10014682.g, Lus10038029.g, Lus10022938.g, Lus10043353.g, Lus10009971.g, Lus10023213.g, Lus10004036.g, Lus10035344.g, Lus10032029.g, Lus10038536.g, Lus10042584.g, Lus10003472.g, Lus10035710.g, Lus10006715.g, Lus10018604.g, Lus10033107.g, Lus10029334.g, Lus10026502.g, Lus10037957.g, Lus10016755.g, Lus10034579.g, Lus10024295.g, Lus10029743.g, Lus10015166.g, Lus10002182.g,
Lus10012454.g, Lus10043342.g, Lus10011731.g, Lus10042126.g, Lus10026250.g, Lus10020923.g, Lus10033360.g, Lus10041396.g, Lus10006122.g, Lus10010552.g, Lus10040745.g, Lus10033770.g, Lus10016486.g, Lus10016332.g, Lus10022181.g, Lus10027059.g, Lus10033529.g, Lus10037321.g, Lus10001698.g, Lus10027559.g, Lus10041026.g, Lus10023844.g, Lus10024374.g, Lus10013161.g, Lus10032908.g,
Lus10000596.g, Lus10004530.g, Lus10002418.g, Lus10003470.g, Lus10006185.g, Lus10005345.g, Lus10034678.g, Lus10001219.g, Lus10036974.g, Lus10027970.g, Lus10021729.g, Lus10036090.g, Lus10021162.g, Lus10020506.g, Lus10005064.g, Lus10004616.g, Lus10017950.g, Lus10006042.g, Lus10040989.g, Lus10001026.g, Lus10012357.g, Lus10007259.g, Lus10003066.g, Lus10014934.g, Lus10036075.g,
Lus10040831.g, Lus10013186.g, Lus10025795.g, Lus10006113.g
